MapMan bin: External stimuli response > temperature > sensing and signalling > thermomorphogenesis regulation > MAP4K-type accessory protein kinase (TOI4/5)
Species: Cucumis sativus
Database: MapMan bin assignment (MapMan store resource 536)
Identifier: 26.4.1.4.2
Parent bin: External stimuli response > temperature > sensing and signalling > thermomorphogenesis regulation

Genes assigned to this bin (1):
- csav3_3g000900
